L-methionine biosynthesis via de novo pathway in Sphingomonas melonis

Class: Amino-acid biosynthesis. Proteins placed by automatic annotation (unreviewed entries).

Sub-pathway: L-homocysteine from O-succinyl-L-homoserine
Step 1 of 1. Genes: metZ (HD841_001334, A0A7Y9FLM6)
  O-succinyl-L-homoserine + hydrogen sulfide = L-homocysteine + succinate [RHEA:27826]

Sub-pathway: L-homoserine from L-aspartate
Step 1 of 3: aspartate kinase (EC 2.7.2.4). Genes: HD841_000027 (A0A7Y9FJF5)
  L-aspartate + ATP = 4-phospho-L-aspartate + ADP [RHEA:23776]
Step 2 of 3: aspartate-semialdehyde dehydrogenase (EC 1.2.1.11). Genes: asd (HD841_001615, A0A7Y9FM56)
  L-aspartate 4-semialdehyde + phosphate + NADP(+) = 4-phospho-L-aspartate + NADPH + H(+) [RHEA:24284]

Sub-pathway: L-methionine from L-homocysteine (MetH route)
Step 1 of 1: methionine synthase (EC 2.1.1.13). Genes: HD841_001229 (A0A7Y9FLF9)
  (6S)-5-methyl-5,6,7,8-tetrahydrofolate + L-homocysteine = (6S)-5,6,7,8-tetrahydrofolate + L-methionine [RHEA:11172]

Sub-pathway: O-acetyl-L-homoserine from L-homoserine
Step 1 of 1: homoserine O-acetyltransferase (EC 2.3.1.31). Genes: metXA (HD841_000248, A0A7Y9FJH6)
  L-homoserine + acetyl-CoA = O-acetyl-L-homoserine + CoA [RHEA:13701]

Not placed at a step:
Other members. Genes: HD841_002757 (A0A7Y9FPB2)
